One subsystem of EMBL GEMs Mycobacterium triviale DSM 44153, a genome-scale metabolic model of Mycobacterium triviale DSM 44153: 4 reactions and 1 gene.
The model file names no subsystems; reactions are grouped by the subsystem or pathway that their identifiers have in BiGG, VMH, KEGG or MetaCyc, so a group may be only a fragment of its pathway.

reaction | equation | compartment | EC | gene rule | PMID
DCPDPS | Farnesyl diphosphate + 7 Isopentenyl diphosphate → 7 Diphosphate + (E,E,E,E,E,E,E,Z,Z) Decaprenyl diphosphate | cytosol | - | - | -
UDPDPS2 | Isopentenyl diphosphate + (E,E,E,E,E,E,E,Z,Z) Decaprenyl diphosphate → Diphosphate + Undecaprenyl diphosphate | cytosol | - | WP_085108978.1 | -
Decaprenyl synthase | Farnesyl diphosphate + 7 Isopentenyl diphosphate → 7 Diphosphate + All trans Decaprenyl diphosphate | cytosol | 2.5.1.91 | - | -
Undecaprenyl-diphosphate synthase | Isopentenyl diphosphate + All trans Decaprenyl diphosphate → Diphosphate + Undecaprenyl diphosphate | cytosol | - | WP_085108978.1 | -

Subsystem: Polyprenyl Metabolism